Photosynthesis > photophosphorylation > photosystem II > PS-II complex > reaction center complex > component CP43/PsbC
Cenchrus purpureus, MapMan bin assignment (PLAZA 5.0)

Identifier: 1.1.1.2.1.4
Parent bin: Photosynthesis > photophosphorylation > photosystem II > PS-II complex > reaction center complex

Genes assigned to this bin (1):
- GWHGAORA036037
